Taurine and hypotaurine metabolism in Actinosynnema pretiosum
Subsystem of ATCC31280 (hongzhonglu/AlphaGEM), a genome-scale metabolic model of Actinosynnema pretiosum. It holds 3 reactions and 5 genes.

- H+ + L-Cysteate <=> CO2 + Taurine in the cytosol. 3 Sulfo L alanine carboxy lyase taurine forming (EC 4.1.1.-, 4.1.1.15, 4.1.1.29), encoded by 42197.4.peg.5744 or 42197.4.peg.4406.
- Taurine + L-Arginine <=> Ornithine + Taurocyamine in the cytosol. L-arginine:taurine amidinotransferase (EC 2.1.4.1), encoded by 42197.4.peg.5366.
- O2 + 2-Oxoglutarate + Taurine => CO2 + Sulfite + Succinate + Aminoacetaldehyde in the cytosol. Taurine, 2-oxoglutarate:O2 oxidoreductase (sulfite-forming) (EC 1.14.11.17), encoded by 42197.4.peg.3981 or 42197.4.peg.4501.

Genes: 42197.4.peg.5744, 42197.4.peg.4406, 42197.4.peg.5366, 42197.4.peg.3981, 42197.4.peg.4501